# Protein modification > phosphorylation > TKL protein kinase superfamily > RLCK-VII receptor-like protein kinase families > receptor-like protein kinase (RLCK-VIIa)

Organism: Lotus japonicus
Source: MapMan bin assignment (MapMan store resource 543)

Genes assigned to this bin (51):
lotjagi6g1v0224500 lotjagi1g1v0001300 lotjagi1g1v0436600 lotjagi3g1v0071000 lotjagi3g1v0275400 lotjagi4g1v0248100 lotjagi2g1v0355500 lotjagi4g1v0386400 lotjagi5g1v0048400 lotjagi3g1v0225500 lotjagi2g1v0373600 lotjagi2g1v0418100 lotjagi4g1v0193300 lotjagi2g1v0345700 lotjagi1g1v0217100 lotjagi1g1v0787800 lotjagi1g1v0628900 lotjagi1g1v0689400 lotjagi1g1v0461500 lotjagi4g1v0439100 lotjagi4g1v0323800 lotjagi5g1v0205000 lotjagi2g1v0256300 lotjagi4g1v0308100 lotjagi6g1v0164000
lotjagi4g1v0136100 lotjagi3g1v0323400 lotjagi1g1v0580100 lotjagi6g1v0306700 lotjagi1g1v0585700 lotjagi1g1v0436500 lotjagi6g1v0061100 lotjagi5g1v0366100 lotjagi2g1v0307100 lotjagi2g1v0373700 lotjagi2g1v0365600 lotjagi1g1v0498000 lotjagi6g1v0296000 lotjagi1g1v0034100 lotjagi1g1v0694800 lotjagi1g1v0091000 lotjagi4g1v0185400 lotjagi6g1v0189500 lotjagi1g1v0054600_lc lotjagi3g1v0414000 lotjagi2g1v0308600 lotjagi1g1v0371900 lotjagi2g1v0257800 lotjagi5g1v0080900 lotjagi3g1v0284000
lotjagi4g1v0274500

Identifier: 18.4.1.37.1
Parent bin: Protein modification > phosphorylation > TKL protein kinase superfamily > RLCK-VII receptor-like protein kinase families
